Na+-translocating Fd:NADH oxidoreductase in Anaerobacillus isosaccharinicus NB2006

Genome GCF_001866075.3 (Bacilli); 1 of 6 orthologous groups present.

- RnfB, Na+-translocating ferredoxin:NAD+ oxidoreductase RNF, RnfB subunit (COG2878; EC 7.2.1.2): AWH56_RS13020 (WP_071318299.1, 356 aa)
  2 reduced [2Fe-2S]-[ferredoxin] + Na(+)(in) + NAD(+) + H(+) = 2 oxidized [2Fe-2S]-[ferredoxin] + Na(+)(out) + NADH
Not found in this genome: RnfA (COG4657), RnfC (COG4656), RnfD (COG4658), RnfE (COG4660), RnfG (COG4659)
